Protein homeostasis > ubiquitin-proteasome system > membrane-associated protein degradation > ER-associated protein degradation (ERAD) > HRD1 E3 ubiquitin ligase complex > E2 ubiquitin-conjugating component Ubc7/13/14
Aegilops tauschii, MapMan bin assignment (PLAZA 5.0)

Identifier: 19.2.4.2.1.2
Parent bin: Protein homeostasis > ubiquitin-proteasome system > membrane-associated protein degradation > ER-associated protein degradation (ERAD) > HRD1 E3 ubiquitin ligase complex

Genes assigned to this bin (2):
- AET1Gv20682400
- AET3Gv20804400
